AGORA2 Fusobacterium gonidiaformans 3 1 5R: Lipopolysaccharide biosynthesis
Organism: Fusobacterium gonidiaformans 3 1 5R
30 reactions and 20 genes.

1. 3-deoxy-D-manno-octulosonic-acid 8-phosphate synthease, reversible (KDOPSr), EC 2.5.1.55
   D-Arabinose 5-phosphate + Water + Phosphoenolpyruvate <-> 3-Deoxy-D-manno-octulosonate 8-phosphate + hydrogenphosphate  (cytosol)
   Genes: 469605.3.peg.1847
   MetaNetX MNXR3176

2. 3-deoxy-manno-octulosonate-8-phosphatase (KDOPP), EC 3.1.3.45
   Water + 3-Deoxy-D-manno-octulosonate 8-phosphate -> 3-Deoxy-D-manno-2-octulosonate + hydrogenphosphate  (cytosol)
   Genes: 469605.3.peg.1772
   MetaNetX MNXR3175

3. 3-deoxy-manno-octulosonate cytidylyltransferase (KDOCT2), EC 2.7.7.38
   CTP + 3-Deoxy-D-manno-2-octulosonate -> CMP-3-deoxy-D-manno-octulosonate + Diphosphate  (cytosol)
   Genes: 469605.3.peg.369
   MetaNetX MNXR69298

4. 3-deoxy-D-manno-octulosonic acid transferase (CDOSKT), EC 2.4.99.13
   CMP-3-deoxy-D-manno-octulosonate + KDO-lipid IV(A) <-> CMP + proton + KDO(2)-lipid IV(A)  (cytosol)
   Genes: 469605.3.peg.800 and 469605.3.peg.801
   MetaNetX MNXR3620

5. Endotoxin Synthesis (lauroyl transferase) (EDTXS1), EC 2.3.1.-
   Dodecanoyl-ACP (n-C12:0ACP) + KDO(2)-lipid IV(A) -> acyl carrier protein + KDO(2)-lipid IV(A) with laurate  (cytosol)
   Genes: 469605.3.peg.1413
   MetaNetX MNXR37169

6. Endotoxin Synthesis (myristoyl transferase) (EDTXS2), EC 2.3.1.-
   KDO(2)-lipid IV(A) with laurate + Myristoyl-ACP (n-C14:0ACP) -> acyl carrier protein + KDO(2)-lipid (A)  (cytosol)
   MetaNetX MNXR26675

7. heptosyltransferase I (LPS core synthesis) (HEPT1), EC 2.4.1.-
   ADP-L-glycero-D-manno-heptose + KDO(2)-lipid (A) -> ADP + proton + heptosyl-kdo2-lipidA  (cytosol)
   MetaNetX MNXR2941

8. heptosyltransferase II (LPS core synthesis) (HEPT2), EC 2.4.1.-
   ADP-L-glycero-D-manno-heptose + heptosyl-kdo2-lipidA -> ADP + proton + heptosyl-heptosyl-kdo2-lipidA  (cytosol)
   Genes: 469605.3.peg.1356 and 469605.3.peg.1358 and 469605.3.peg.1359
   MetaNetX MNXR2942

9. LPS heptose kinase I (LPS core synthesis) (HEPK1), EC 2.7.1.166
   ATP + heptosyl-heptosyl-kdo2-lipidA -> ADP + proton + phospho-heptosyl-heptosyl-kdo2-lipidA  (cytosol)
   MetaNetX MNXR69227

10. heptosyltransferase III (LPS core synthesis) (HEPT3), EC 2.4.1.-
   ADP-L-glycero-D-manno-heptose + phospho-heptosyl-heptosyl-kdo2-lipidA -> ADP + proton + heptosyl-phospho-heptosyl-heptosyl-kdo2-lipidA  (cytosol)
   MetaNetX MNXR83108

11. LPS heptose kinase II (LPS core synthesis) (HEPK2), EC 2.7.1.167
   ATP + heptosyl-phospho-heptosyl-heptosyl-kdo2-lipidA -> ADP + proton + phospho-heptosyl-phospho-heptosyl-heptosyl-kdo2-lipidA  (cytosol)
   Genes: 469605.3.peg.1357 or 469605.3.peg.517
   MetaNetX MNXR69228

12. 3-deoxy-D-manno-octulosonic acid transferase III (LPS core biosynthesis) (MOAT3C), EC 2.4.99.12
   CMP-3-deoxy-D-manno-octulosonate + phospho-heptosyl-phospho-heptosyl-heptosyl-kdo2-lipidA -> CMP + proton + kdo-phospho-heptosyl-phospho-heptosyl-heptosyl-kdo2-lipidA  (cytosol)
   MetaNetX MNXR69478

13. rhamnosyltransferase I (LPS core biosynthesis) (RHAT1), EC 2.4.1.-
   dTDP-L-rhamnose + kdo-phospho-heptosyl-phospho-heptosyl-heptosyl-kdo2-lipidA -> dTDP + proton + inner core oligosaccharide lipid A (E coli)  (cytosol)
   MetaNetX MNXR94267

14. glucosyltransferase I (LPS core synthesis) (GLCTR1), EC 2.4.1.-
   inner core oligosaccharide lipid A (E coli) + UDPglucose -> glucosyl-inner core oligosaccharide lipid A + proton + UDP  (cytosol)
   MetaNetX MNXR94192

15. galactosyltransferase I (LPS core synthesis) (GALT1), EC 2.4.1.-
   glucosyl-inner core oligosaccharide lipid A + UDPglucose -> galactosyl-glucosyl-inner core oligosaccharide lipid A + proton + UDP  (cytosol)
   MetaNetX MNXR69104

16. glucosyltransferase II (LPS core synthesis) (GLCTR2), EC 2.4.1.-
   galactosyl-glucosyl-inner core oligosaccharide lipid A + UDPglucose -> glucosyl-galactosyl-glucosyl-inner core oligosaccharide lipid A + proton + UDP  (cytosol)
   MetaNetX MNXR69158

17. glucosyltransferase III (LPS core synthesis) (GLCTR3), EC 2.4.1.-
   glucosyl-galactosyl-glucosyl-inner core oligosaccharide lipid A + UDPglucose -> glucosyl-glucosyl-galactosyl-glucosyl-inner core oligosaccharide lipid A + proton + UDP  (cytosol)
   MetaNetX MNXR69159

18. heptosyltransferase IV (LPS core synthesis) (HEPT4), EC 2.4.1.56
   ADP-L-glycero-D-manno-heptose + glucosyl-glucosyl-galactosyl-glucosyl-inner core oligosaccharide lipid A -> ADP + core oligosaccharide lipid A + proton  (cytosol)
   MetaNetX MNXR83109

19. 3-deoxy-D-manno-octulosonic acid transferase (MOAT), EC 2.4.99.12
   CMP-3-deoxy-D-manno-octulosonate + 2,3,23-Tetrakis(beta-hydroxymyristoyl)-D-glucosaminyl-1,6-beta-D-glucosamine 1,4-bisphosphate -> CMP + proton + KDO-lipid IV(A)  (cytosol)
   Genes: 469605.3.peg.800 and 469605.3.peg.801
   MetaNetX MNXR3619

20. sedoheptulose 7-phosphate isomerase (reversible) (S7PIr), EC 5.3.1.-
   Sedoheptulose 7-phosphate <-> D-Glycero-D-manno-heptose 7-phosphate  (cytosol)
   Genes: 469605.3.peg.481
   MetaNetX MNXR19002

21. D-glycero-D-manno-heptose 7-phosphate kinase (GMHEPK), EC 2.7.1.167, 2.7.7.70
   ATP + D-Glycero-D-manno-heptose 7-phosphate -> ADP + D-Glycero-D-manno-heptose 1,7-bisphosphate + proton  (cytosol)
   Genes: 469605.3.peg.1578 or 469605.3.peg.556
   MetaNetX MNXR58824

22. D-glycero-D-manno-heptose 1,7-bisphosphate phosphatase (GMHEPPA), EC 3.1.3.82, 3.1.3.83
   D-Glycero-D-manno-heptose 1,7-bisphosphate + Water -> D-Glycero-D-manno-heptose 1-phosphate + hydrogenphosphate  (cytosol)
   Genes: 469605.3.peg.1347
   MetaNetX MNXR2786

23. D-glycero-D-manno-hepose 1-phosphate adenyltransferase (GMHEPAT), EC 2.7.1.167, 2.7.7.70
   ATP + D-Glycero-D-manno-heptose 1-phosphate + proton -> ADP-D-glycero-D-manno-heptose + Diphosphate  (cytosol)
   Genes: 469605.3.peg.1578 or 469605.3.peg.556
   MetaNetX MNXR74523

24. ADP-D-glycero-D-manno-heptose epimerase (AGMHE), EC 5.1.3.20
   ADP-D-glycero-D-manno-heptose -> ADP-L-glycero-D-manno-heptose  (cytosol)
   Genes: 469605.3.peg.1200
   MetaNetX MNXR74422

25. dTDP-4-dehydrorhamnose reductase, reversible (TDPDRRr), EC 1.1.1.133
   dTDP-4-dehydro-6-deoxy-L-mannose(2-) + proton + Nicotinamide adenine dinucleotide phosphate - reduced <-> dTDP-L-rhamnose + Nicotinamide adenine dinucleotide phosphate  (cytosol)
   MetaNetX MNXR69950

26. UDP-3-O-acetylglucosamine deacetylase (UHGADA), EC 3.5.1.108
   Water + UDP-3-O-(3-hydroxytetradecanoyl)-N-acetylglucosamine -> Acetate + UDP-3-O-(3-hydroxytetradecanoyl)-D-glucosamine  (cytosol)
   Genes: 469605.3.peg.306
   MetaNetX MNXR56025

27. UDP-3-O-(3-hydroxymyristoyl)glucosamine acyltransferase (U23GAAT), EC 2.3.1.191
   (R)-3-Hydroxytetradecanoyl-[acyl-carrier protein] + UDP-3-O-(3-hydroxytetradecanoyl)-D-glucosamine -> acyl carrier protein + proton + UDP-2,3-bis(3-hydroxytetradecanoyl)glucosamine  (cytosol)
   Genes: 469605.3.peg.573
   MetaNetX MNXR38093

28. Lipid A disaccaride synthase (LPADSS), EC 2.4.1.182
   2,3-Bis(3-hydroxytetradecanoyl)-beta-D-glucosaminyl 1-phosphate + UDP-2,3-bis(3-hydroxytetradecanoyl)glucosamine -> proton + Lipid A Disaccharide + UDP  (cytosol)
   Genes: 469605.3.peg.302
   MetaNetX MNXR55674

29. Tetraacyldisaccharide 4kinase (TDSK), EC 2.7.1.130
   ATP + Lipid A Disaccharide -> ADP + proton + 2,3,23-Tetrakis(beta-hydroxymyristoyl)-D-glucosaminyl-1,6-beta-D-glucosamine 1,4-bisphosphate  (cytosol)
   Genes: 469605.3.peg.1043
   MetaNetX MNXR5010

30. UDP-sugar hydrolase (USHD), EC 3.6.1.45
   Water + UDP-2,3-bis(3-hydroxytetradecanoyl)glucosamine -> 2 proton + 2,3-Bis(3-hydroxytetradecanoyl)-beta-D-glucosaminyl 1-phosphate + UMP  (cytosol)
   MetaNetX MNXR5314